A KEGG organism pathway
Organism: Paenibacillus donghaensis (Prokaryotes > Bacteria > Bacilli > Paenibacillus)
Genes are placed on KEGG's reference pathway by orthology. The organism may not use every step.

Reactions
  D-Glucose 1-phosphate => dTDP-glucose. dTTP + D-Glucose 1-phosphate <=> Diphosphate + dTDP-glucose (R02328, EC 2.7.7.24). Catalysed by glucose-1-phosphate thymidylyltransferase: B9T62_02995, B9T62_25905, rfbA (B9T62_25285), B9T62_31365.
  dTDP-glucose => dTDP-4-oxo-6-deoxy-D-glucose. dTDP-glucose <=> dTDP-4-oxo-6-deoxy-D-glucose + H2O (R06513, EC 4.2.1.46). Catalysed by dTDP-glucose 4,6-dehydratase: rfbB (B9T62_25275).

Compounds on the reference map, across all species
D-Glucose 1-phosphate; dTDP-glucose; dTDP-4-amino-4,6-dideoxy-D-glucose; Acarbose; dTDP-4-oxo-6-deoxy-D-glucose; Validamycin A; 2-epi-5-epi-Valiolone; 2-epi-5-epi-Valiolone 7-phosphate; 5-epi-Valiolone 7-phosphate; 5-epi-Valiolone; 2-Keto-5-epi-valiolone; Valienone; Valienone 7-phosphate; Salbostatin; Cetoniacytone A; Validoxylamine A; alpha-D-Sedoheptulopyranose 7-phosphate; Acarbose 7IV-phosphate; 5-epi-Valiolol 7-phosphate; 1-epi-Valienol 7-phosphate; 1,7-Diphospho-1-epi-valienol; NDP-1-epi-valienol 7-phosphate; dTDP-acarviose-7-phosphate; 1-epi-Valienol 1-phosphate; NDP-1-epi-valienol; Salbostatin 6'-phosphate; Validamine 7-phosphate; Validone 7-phosphate; Validoxylamine A 7'-phosphate; 2-Amino-5-epi-valiolone; 2-Aminovalienone; Cetoniacytone B; Validamycin B; Valienol 1-phosphate; GDP-valienol; Valienol 7-phosphate

The pathway described above: Acarbose and validamycin biosynthesis - Paenibacillus donghaensis
KEGG pathway pdh00525
Class: Metabolism > Biosynthesis of other secondary metabolites

Related pathways
  Pentose phosphate pathway; Amino sugar and nucleotide sugar metabolism
